Thyroid hormone biosynthesis in Acinonyx jubatus

Class: Hormone biosynthesis. Proteins placed by automatic annotation (unreviewed entries).

Member: NAD(P)H oxidase (H2O2-forming) (EC 1.6.3.1). Genes: DUOX2 (A0ABM3Q7Z0)
  NADH + O2 + H(+) = H2O2 + NAD(+) [RHEA:11264]
  NADPH + O2 + H(+) = H2O2 + NADP(+) [RHEA:11260]
